Organism: Acinetobacter equi. Proteins placed by automatic annotation (unreviewed entries).

Sub-pathway: xanthine from guanine
Step 1 of 1: guanine deaminase (EC 3.5.4.3). Genes: AOY20_04025 (A0A0N9WBJ8)
  guanine + H2O + H(+) = xanthine + NH4(+) [RHEA:14665]

Pathway: guanine degradation (purine metabolism) in Acinetobacter equi.
